# Glycolysis / Gluconeogenesis - Brucella pinnipedialis B2/94
KEGG pathway bpp00010
Organism: Brucella pinnipedialis B2/94 (Prokaryotes > Bacteria > Alphaproteobacteria > Brucella)
The steps and any description are KEGG's general ones. This genome's genes are matched to them by orthology.
Class: Metabolism > Carbohydrate metabolism

Glycolysis is the process of converting glucose into pyruvate and generating small amounts of ATP (energy) and NADH (reducing power). It is a central pathway that produces important precursor metabolites: six-carbon compounds of glucose-6P and fructose-6P and three-carbon compounds of glycerone-P, glyceraldehyde-3P, glycerate-3P, phosphoenolpyruvate, and pyruvate. Acetyl-CoA, another important precursor metabolite, is produced by oxidative decarboxylation of pyruvate. When the enzyme genes of this pathway are examined in completely sequenced genomes, the reaction steps of three-carbon compounds from glycerone-P to pyruvate form a conserved core module, which is found in almost all organisms and which sometimes contains operon structures in bacterial genomes. Gluconeogenesis is a synthesis pathway of glucose from noncarbohydrate precursors. It is essentially a reversal of glycolysis with minor variations of alternative paths.

Gluconeogenesis, oxaloacetate => fructose-6P (module M00003, complete in this genome)
1. Oxaloacetate => Phosphoenolpyruvate. ATP + Oxaloacetate <=> ADP + Phosphoenolpyruvate + CO2 (R00341, EC 4.1.1.49). Catalysed by phosphoenolpyruvate carboxykinase (ATP): pckA (BPI_I2147).
2. Phosphoenolpyruvate <=> 2-Phospho-D-glycerate. 2-Phospho-D-glycerate <=> Phosphoenolpyruvate + H2O (R00658, EC 4.2.1.11). Catalysed by enolase 1/2/3: eno (BPI_I1179).
3. 2-Phospho-D-glycerate <=> 3-Phospho-D-glycerate (R01518, EC 5.4.2.11). Catalysed by 2,3-bisphosphoglycerate-dependent phosphoglycerate mutase: gpm (BPI_II1108).
4. 3-Phospho-D-glycerate <=> 3-Phospho-D-glyceroyl phosphate. ATP + 3-Phospho-D-glycerate <=> ADP + 3-Phospho-D-glyceroyl phosphate (R01512, EC 2.7.2.3). Catalysed by phosphoglycerate kinase: pgk (BPI_I1789).
5. 3-Phospho-D-glyceroyl phosphate <=> D-Glyceraldehyde 3-phosphate. D-Glyceraldehyde 3-phosphate + Orthophosphate + NAD+ <=> 3-Phospho-D-glyceroyl phosphate + NADH + H+ (R01061, EC 1.2.1.12). Catalysed by glyceraldehyde 3-phosphate dehydrogenase (phosphorylating): gap (BPI_I1788).
6. D-Glyceraldehyde 3-phosphate <=> Glycerone phosphate (R01015, EC 5.3.1.1). Catalysed by triosephosphate isomerase (TIM): tpiA-1 (BPI_I1185).
7. Glycerone phosphate + D-Glyceraldehyde 3-phosphate <=> D-Fructose 1,6-bisphosphate. D-Fructose 1,6-bisphosphate <=> Glycerone phosphate + D-Glyceraldehyde 3-phosphate (R01068, EC 4.1.2.13). Catalysed by fructose-bisphosphate aldolase, class II: fbaA (BPI_II927).
8. D-Fructose 1,6-bisphosphate => D-Fructose 6-phosphate. D-Fructose 1,6-bisphosphate + H2O <=> D-Fructose 6-phosphate + Orthophosphate (R00762, EC 3.1.3.11). Catalysed by fructose-1,6-bisphosphatase I: fbp (BPI_II928); fructose-1,6-bisphosphatase II / sedoheptulose-1,7-bisphosphatase: glpX (BPI_I1325).

Pyruvate oxidation, pyruvate => acetyl-CoA (module M00307, complete in this genome)
1. Pyruvate + Thiamin diphosphate => 2-(alpha-Hydroxyethyl)thiamine diphosphate. Pyruvate + Thiamin diphosphate <=> 2-(alpha-Hydroxyethyl)thiamine diphosphate + CO2 (R00014, EC 1.2.4.1). Catalysed by pyruvate dehydrogenase E1 component subunit alpha: pdhA (BPI_I1176); pyruvate dehydrogenase E1 component subunit beta: pdhB (BPI_I1175).
2. 2-(alpha-Hydroxyethyl)thiamine diphosphate + Enzyme N6-(lipoyl)lysine <=> [Dihydrolipoyllysine-residue acetyltransferase] S-acetyldihydrolipoyllysine + Thiamin diphosphate (R03270, EC 1.2.4.1). Catalysed by pyruvate dehydrogenase E1 component subunit alpha: pdhA; pyruvate dehydrogenase E1 component subunit beta: pdhB.
3. [Dihydrolipoyllysine-residue acetyltransferase] S-acetyldihydrolipoyllysine <=> Acetyl-CoA + Enzyme N6-(dihydrolipoyl)lysine. Acetyl-CoA + Enzyme N6-(dihydrolipoyl)lysine <=> CoA + [Dihydrolipoyllysine-residue acetyltransferase] S-acetyldihydrolipoyllysine (R02569, EC 2.3.1.12). Catalysed by pyruvate dehydrogenase E2 component (dihydrolipoyllysine-residue acetyltransferase): BPI_I1174, BPI_II33.
- Alternative to steps 1-3: Pyruvate => Acetyl-CoA. Pyruvate + CoA + NAD+ <=> Acetyl-CoA + CO2 + NADH + H+ (R00209, EC 1.2.1.104). Catalysed by pyruvate dehydrogenase E1 component subunit alpha: pdhA; pyruvate dehydrogenase E1 component subunit beta: pdhB; dihydrolipoyl dehydrogenase: lpdA-1 (BPI_I1173), lpdA-2 (BPI_I1977), lpdA-3 (BPI_II508); pyruvate dehydrogenase E2 component (dihydrolipoyllysine-residue acetyltransferase): BPI_I1174, BPI_II33.
4. Enzyme N6-(dihydrolipoyl)lysine <=> Enzyme N6-(lipoyl)lysine. Enzyme N6-(dihydrolipoyl)lysine + NAD+ <=> Enzyme N6-(lipoyl)lysine + NADH + H+ (R07618, EC 1.8.1.4). Catalysed by dihydrolipoyl dehydrogenase: lpdA-1, lpdA-2, lpdA-3.

Glycolysis (Embden-Meyerhof pathway), glucose => pyruvate (module M00001, partly present)
1. alpha-D-Glucose => alpha-D-Glucose 6-phosphate. ATP + alpha-D-Glucose <=> ADP + alpha-D-Glucose 6-phosphate (R01786, EC 2.7.1.2). Catalysed by glucokinase: glk (BPI_II1105).
2. alpha-D-Glucose 6-phosphate <=> D-Fructose 6-phosphate (R13199, EC 5.3.1.9). Catalysed by glucose-6-phosphate isomerase: pgi (BPI_I320).
3. D-Fructose 6-phosphate => D-Fructose 1,6-bisphosphate. Reaction R00756 or R05805. No gene is listed for this step.
4. D-Fructose 1,6-bisphosphate <=> Glycerone phosphate + D-Glyceraldehyde 3-phosphate. Reaction R01068 (fbaA), as in step 7 of module M00003.
5. Glycerone phosphate <=> D-Glyceraldehyde 3-phosphate. Reaction R01015 (tpiA-1), as in step 6 of module M00003.
6. D-Glyceraldehyde 3-phosphate <=> 3-Phospho-D-glyceroyl phosphate. Reaction R01061 (gap), as in step 5 of module M00003.
7. 3-Phospho-D-glyceroyl phosphate <=> 3-Phospho-D-glycerate. Reaction R01512 (pgk), as in step 4 of module M00003.
8. 3-Phospho-D-glycerate <=> 2-Phospho-D-glycerate. Reaction R01518 (gpm), as in step 3 of module M00003.
9. 2-Phospho-D-glycerate <=> Phosphoenolpyruvate. Reaction R00658 (eno), as in step 2 of module M00003.
10. Phosphoenolpyruvate => Pyruvate. Reaction R00200. No gene is listed for this step.

Further reactions
- alpha-D-Glucose <=> beta-D-Glucose (R01602, EC 5.1.3.3). Catalysed by aldose 1-epimerase: galM (BPI_I893).
- beta-D-Glucose => beta-D-Glucose 6-phosphate. ATP + beta-D-Glucose <=> ADP + beta-D-Glucose 6-phosphate (R01600, EC 2.7.1.2). Catalysed by glucokinase: glk.
- alpha-D-Glucose 6-phosphate <=> beta-D-Glucose 6-phosphate (R02739, EC 5.3.1.9). Catalysed by glucose-6-phosphate isomerase: pgi.
- alpha-D-Glucose 6-phosphate <=> beta-D-Fructose 6-phosphate (R02740, EC 5.3.1.9). Catalysed by glucose-6-phosphate isomerase: pgi.
- Pyruvate <=> Phosphoenolpyruvate. ATP + Pyruvate + Orthophosphate <=> AMP + Phosphoenolpyruvate + Diphosphate (R00206, EC 2.7.9.1). Catalysed by pyruvate, orthophosphate dikinase: ppdK (BPI_I529).
- Acetate => Acetyl-CoA. ATP + Acetate + CoA <=> AMP + Diphosphate + Acetyl-CoA (R00235, EC 6.2.1.1). Catalysed by acetyl-CoA synthetase: BPI_I1867, BPI_II432.
- Acetaldehyde <=> Acetate. Acetaldehyde + NAD+ + H2O <=> Acetate + NADH + H+ (R00710, EC 1.2.1.3). Catalysed by aldehyde dehydrogenase (NAD+): BPI_II1069, BPI_II571, BPI_II729.
- Acetaldehyde <=> Acetate. Acetaldehyde + NADP+ + H2O <=> Acetate + NADPH + H+ (R00711, EC 1.2.1.-). Catalysed by aldehyde dehydrogenase: BPI_I204.
- Ethanol <=> Acetaldehyde. Ethanol + NAD+ <=> Acetaldehyde + NADH + H+ (R00754, EC 1.1.1.1). Catalysed by S-(hydroxymethyl)glutathione dehydrogenase / alcohol dehydrogenase: BPI_I131; alcohol dehydrogenase, propanol-preferring: BPI_I1104, BPI_I205.
- D-Glucose 1-phosphate <=> alpha-D-Glucose 6-phosphate (R00959, EC 5.4.2.2). Catalysed by phosphoglucomutase: pgm (BPI_I59).

Compounds on the reference map, across all species
Pyruvate; Acetyl-CoA; D-Glucose; Acetate; Oxaloacetate; Thiamin diphosphate; Phosphoenolpyruvate; Acetaldehyde; D-Fructose 6-phosphate; D-Glucose 1-phosphate; Glycerone phosphate; D-Glyceraldehyde 3-phosphate; (S)-Lactate; 3-Phospho-D-glycerate; beta-D-Glucose; 3-Phospho-D-glyceroyl phosphate; alpha-D-Glucose; D-Fructose 1,6-bisphosphate; Ethanol; 2-Phospho-D-glycerate; alpha-D-Glucose 6-phosphate; 2,3-Bisphospho-D-glycerate; beta-D-Glucose 6-phosphate; Salicin; 2-(alpha-Hydroxyethyl)thiamine diphosphate; Arbutin; Arbutin 6-phosphate; Salicin 6-phosphate; Enzyme N6-(lipoyl)lysine; Enzyme N6-(dihydrolipoyl)lysine; [Dihydrolipoyllysine-residue acetyltransferase] S-acetyldihydrolipoyllysine

Modules complete in this genome
- Gluconeogenesis, oxaloacetate => fructose-6P (M00003)
- Pyruvate oxidation, pyruvate => acetyl-CoA (M00307)

Related pathways
- Citrate cycle (TCA cycle); Pentose phosphate pathway; Starch and sucrose metabolism; Pyruvate metabolism; Propanoate metabolism; Carbon fixation by Calvin cycle
